GMP biosynthesis in Caloramator proteoclasticus DSM 10124

Class: Purine metabolism. Proteins placed by automatic annotation (unreviewed entries).

Sub-pathway: GMP from XMP (L-Gln route)
Step 1 of 1: GMP synthase (glutamine-hydrolyzing) (EC 6.3.5.2). Genes: guaA (SAMN02746091_02634, A0A1M5C2G8)
  XMP + L-glutamine + ATP + H2O = GMP + L-glutamate + AMP + diphosphate + 2 H(+) [RHEA:11680]
